Tyrosine metabolism - Wielerella bovis
KEGG pathway wbo00350
Organism: Wielerella bovis (Prokaryotes > Bacteria > Betaproteobacteria > Wielerella)
Projected from a reference pathway through KEGG orthologs, so not all of it need apply to this organism.
Class: Metabolism > Amino acid metabolism

Reactions:
- L-Tyrosine <=> 3-(4-Hydroxyphenyl)pyruvate. L-Tyrosine + 2-Oxoglutarate <=> 3-(4-Hydroxyphenyl)pyruvate + L-Glutamate (R00734, EC 2.6.1.57, 2.6.1.9). Catalysed by histidinol-phosphate aminotransferase: hisC (MIS45_04945); aromatic-amino-acid transaminase: MIS45_03915.
- 3,4-Dihydroxyphenylethyleneglycol <=> 3,4-Dihydroxymandelaldehyde. 3,4-Dihydroxyphenylethyleneglycol + NAD+ <=> 3,4-Dihydroxymandelaldehyde + NADH + H+ (R04880, EC 1.1.1.1). Catalysed by S-(hydroxymethyl)glutathione dehydrogenase / alcohol dehydrogenase: MIS45_07885, MIS45_10090; alcohol dehydrogenase, propanol-preferring: adhP (MIS45_10505).
